Protein lipoylation via endogenous pathway in Spirobacillus cienkowskii

Class: Protein modification. Proteins placed by automatic annotation (unreviewed entries).

Sub-pathway: protein N(6)-(lipoyl)lysine from octanoyl-[acyl-carrier-protein]
Step 1 of 2: lipoyl(octanoyl) transferase (EC 2.3.1.181). Genes: lipB (DCC88_09970, A0A369KQ37)
  octanoyl-[ACP] + L-lysyl-[protein] = N(6)-octanoyl-L-lysyl-[protein] + holo-[ACP] + H(+) [RHEA:17665]
Step 2 of 2: lipoyl synthase (EC 2.8.1.8). Genes: lipA (DCC88_04540, A0A369KT42)
  [[Fe-S] cluster scaffold protein carrying a second [4Fe-4S](2+) cluster] + N(6)-octanoyl-L-lysyl-[protein] + 2 oxidized [2Fe-2S]-[ferredoxin] + 2 S-adenosyl-L-methionine + 4 H(+) = [[Fe-S] cluster scaffold protein] + N(6)-[(R)-dihydrolipoyl]-L-lysyl-[protein] + 4 Fe(3+) + 2 hydrogen sulfide + 2 5'-deoxyadenosine + 2 L-methionine + 2 reduced [2Fe-2S]-[ferredoxin] [RHEA:16585]
